Pyruvate fermentation in Succinivibrio dextrinosolvens DSM 3072

Class: Fermentation. Proteins placed by automatic annotation (unreviewed entries).

Sub-pathway: formate from pyruvate
Step 1 of 1: formate C-acetyltransferase (EC 2.3.1.54). Genes: SAMN02745213_01710 (A0A1T4VLN6)
  formate + acetyl-CoA = pyruvate + CoA [RHEA:11844]
